Organism: Mus musculus (translated from human by orthology)
Evidence: text mining, prediction, high-throughput screens or automatic expansion of pathway diagrams; not curated as such by hand

Text-mined or predicted regulation:
- Transcription factors without a cited paper, each regulates transcription of [this gene product]: Cebpa, Stat1 [JASPAR, PAZAR, DoRothEA confidence C]; Ctcf, Esr1, Foxa1, Foxp1, Gata2, Gata3, Hnf4a, Tal1, Tfap2c [PAZAR, DoRothEA confidence D]; Rad21 [ENCODE-proximal]

Target: Fsip2
Identifier: A2ARZ3
Protein name: Fibrous sheath-interacting protein 2